Clusters of the STRING functional association network
Organism: Pseudoramibacter alactolyticus ATCC 23263
Each line gives the genes, then the name.

EFV02904.1, EFV02867.1, EFV02879.1, EFV02577.1, EFV02578.1, EFV02579.1, EFV01390.1, EFV01391.1, EFV01392.1, EFV01393.1, tnpX, EFV01396.1, EFV01397.1 -> Mixed, incl. DNA strand exchange activity, and Armadillo-type fold
EFV02867.1, EFV02879.1, EFV01390.1, EFV01393.1, tnpX -> DNA strand exchange activity, and Armadillo-type fold
EFV01385.1, EFV01386.1, EFV01387.1, EFV01388.1, EFV01389.1 -> Mixed, incl. Response to nitrosative stress, and Sequence-specific DNA binding
EFV00590.1, EFV00591.1, EFV00593.1, hup-2, EFV00595.1 -> SDR-like Ig domain, and Histone-like DNA-binding protein
EFV02515.1, EFV02516.1, EFV02517.1, EFV02518.1, EFV02519.1, EFV02581.1, EFV02582.1, EFV02583.1, EFV02584.1, EFV02585.1, EFV02586.1, EFV02587.1, EFV02007.1, EFV01181.1, EFV01186.1, EFV01190.1, EFV01191.1, EFV01192.1, EFV01193.1, EFV00887.1, EFV00601.1, EFV00602.1, EFV00603.1 -> Mixed, incl. Demethylmenaquinone methyltransferase activity, and Chromate transport
EFV02515.1, EFV02516.1, EFV02517.1, EFV02518.1, EFV02519.1, EFV02581.1, EFV02582.1, EFV02583.1, EFV02584.1, EFV02585.1, EFV02586.1, EFV02587.1, EFV00887.1, EFV00601.1, EFV00602.1, EFV00603.1 -> Mixed, incl. Demethylmenaquinone methyltransferase activity, and Chromate transport
EFV02582.1, EFV02583.1, EFV02584.1, EFV02585.1, EFV02587.1 -> Mixed, incl. Methyltransferase domain
EFV02516.1, EFV02517.1, EFV02518.1, EFV02519.1, EFV00601.1, EFV00602.1, EFV00603.1 -> Mixed, incl. Chromate transport, and Crp-like helix-turn-helix domain
EFV01186.1, EFV01190.1, EFV01191.1, EFV01192.1, EFV01193.1 -> Mixed, incl. Response to herbicide, and 6-phosphogluconate dehydrogenase, NADP-binding
EFV02803.1, EFV02808.1, EFV02809.1, EFV02810.1, EFV02811.1, EFV02812.1, EFV02813.1, lepB, srtB, EFV02816.1, EFV02817.1, EFV02818.1, EFV02691.1, EFV02692.1, EFV02699.1, EFV02700.1, EFV02701.1, EFV02702.1, EFV02703.1, EFV02354.1, EFV02355.1, EFV02358.1, EFV01949.1, EFV01004.1, EFV00787.1, EFV00790.1, EFV00791.1, EFV00794.1, EFV00795.1, EFV00796.1, EFV00797.1, EFV00798.1, EFV00799.1, EFV00800.1, EFV00801.1, EFV00802.1, EFV00803.1, EFV00804.1, EFV00805.1, EFV00806.1, EFV00814.1, EFV00815.1, EFV00686.1, EFV00687.1, EFV00688.1, EFV00689.1, EFV00690.1, EFV00738.1, EFV00739.1, EFV00740.1, EFV00741.1 -> Mostly uncharacterized, incl. Signal, and Cysteine-rich KTR
EFV02691.1, EFV02692.1, EFV02699.1, EFV02700.1, EFV02701.1, EFV02702.1, EFV02703.1, EFV02354.1, EFV02355.1, EFV02358.1, EFV01949.1, EFV00790.1, EFV00791.1, EFV00794.1, EFV00795.1, EFV00796.1, EFV00797.1, EFV00798.1, EFV00799.1, EFV00800.1, EFV00801.1, EFV00802.1, EFV00803.1, EFV00804.1, EFV00805.1, EFV00806.1, EFV00814.1, EFV00815.1, EFV00686.1, EFV00687.1, EFV00688.1, EFV00689.1, EFV00690.1 -> Mostly uncharacterized, incl. Cysteine-rich KTR, and Transposase activity
EFV02691.1, EFV02692.1, EFV02699.1, EFV02700.1, EFV02701.1, EFV02702.1, EFV02703.1, EFV02354.1, EFV02355.1, EFV02358.1, EFV01949.1, EFV00796.1, EFV00814.1, EFV00815.1, EFV00686.1, EFV00687.1, EFV00688.1, EFV00689.1, EFV00690.1 -> Mixed, incl. Cysteine-rich KTR, and Transposase activity
EFV02692.1, EFV02699.1, EFV02700.1, EFV02701.1, EFV02702.1, EFV02703.1, EFV02358.1, EFV01949.1, EFV00796.1, EFV00814.1, EFV00815.1, EFV00686.1 -> Mixed, incl. Cysteine-rich KTR, and Lysozyme-like domain superfamily
EFV02692.1, EFV02699.1, EFV02358.1, EFV01949.1, EFV00796.1, EFV00686.1 -> Mixed, incl. Cysteine-rich KTR, and Lysozyme-like domain superfamily
EFV00794.1, EFV00795.1, EFV00797.1, EFV00798.1, EFV00799.1, EFV00800.1, EFV00801.1, EFV00802.1, EFV00803.1, EFV00804.1, EFV00805.1, EFV00806.1 -> Mostly uncharacterized, incl. Peptidase M15B, and RNA polymerase sigma-70 like
EFV00797.1, EFV00798.1, EFV00799.1, EFV00800.1, EFV00801.1, EFV00802.1 -> Mixed, incl. Peptidase M15B, and RNA polymerase sigma-70 like
EFV02803.1, EFV02808.1, EFV02809.1, EFV02810.1, EFV02811.1, EFV02812.1, EFV02813.1, lepB, srtB, EFV02816.1, EFV02817.1, EFV02818.1, EFV01004.1, EFV00787.1, EFV00738.1, EFV00739.1, EFV00740.1, EFV00741.1 -> Mostly uncharacterized, incl. Streptococcal pilin isopeptide linker, and Peptidase S26
EFV02808.1, EFV02809.1, EFV02810.1, EFV02811.1, EFV02812.1, EFV02813.1, lepB, srtB, EFV02816.1, EFV02817.1, EFV02818.1 -> Mixed, incl. Streptococcal pilin isopeptide linker, and Peptidase S26
EFV02811.1, EFV02812.1, EFV02813.1, lepB, srtB -> Streptococcal pilin isopeptide linker, and Peptidase S26
EFV01004.1, EFV00787.1, EFV00738.1, EFV00739.1, EFV00740.1, EFV00741.1 -> Mixed, incl. Resolvase, N terminal domain, and DNA-binding HTH domain, TetR-type
EFV01986.1, EFV01987.1, EFV01988.1, EFV01989.1, EFV00582.1, EFV00583.1, EFV00584.1, EFV00585.1 -> Mixed, incl. YcxB-like protein, and Hexapeptide transferase, conserved site
EFV02055.1, ohrR, EFV02058.1, EFV02060.1, EFV02061.1, EFV02062.1, EFV02063.1, EFV02064.1 -> Mixed, incl. BamE-like, and Flavodoxin domain
EFV02680.1, EFV02681.1, EFV02682.1, EFV02683.1, EFV02684.1, EFV02685.1, EFV02686.1, EFV02687.1, EFV02688.1, pdxB, EFV02690.1, EFV02704.1, EFV02705.1, EFV02707.1, EFV02708.1, EFV02709.1, EFV02711.1, EFV02712.1, EFV02713.1, EFV02714.1, EFV02715.1, EFV02486.1, EFV02487.1, EFV02488.1, EFV02489.1, EFV02418.1, EFV02419.1, EFV02420.1, EFV02421.1, EFV02422.1, EFV02183.1, EFV02184.1, EFV01833.1, EFV01834.1, EFV01835.1, EFV01836.1, EFV01837.1, EFV01838.1, EFV01839.1, EFV01840.1, feoB, EFV01842.1, cadA, EFV01997.1, EFV01998.1, EFV01999.1, EFV02000.1, EFV01039.1, EFV01040.1, EFV00538.1, EFV00539.1, EFV00540.1, EFV00418.1 -> Mixed, incl. P-type ATPase, subfamily IB, and Ion transport
EFV02704.1, EFV02705.1, EFV02707.1, EFV02708.1, EFV02709.1, EFV02711.1, EFV02712.1, EFV02713.1, EFV02714.1, EFV02715.1, EFV02486.1, EFV02487.1, EFV02488.1, EFV02489.1, EFV02418.1, EFV02419.1, EFV02420.1, EFV02421.1, EFV02422.1, EFV02183.1, EFV02184.1, EFV01833.1, EFV01834.1, EFV01835.1, EFV01836.1, EFV01837.1, EFV01838.1, EFV01839.1, EFV01840.1, feoB, EFV01842.1, cadA, EFV01997.1, EFV01998.1, EFV01999.1, EFV02000.1, EFV01039.1, EFV01040.1, EFV00538.1, EFV00539.1, EFV00540.1, EFV00418.1 -> Mostly uncharacterized, incl. P-type ATPase, subfamily IB, and Ferrous iron transporter FeoA domain
EFV02418.1, EFV02419.1, EFV02420.1, EFV02421.1, EFV02422.1, EFV02183.1, EFV02184.1, EFV01833.1, EFV01834.1, EFV01835.1, EFV01836.1, EFV01837.1, EFV01838.1, EFV01839.1, EFV01840.1, feoB, EFV01842.1, cadA, EFV01997.1, EFV01998.1, EFV01999.1, EFV02000.1, EFV01040.1, EFV00418.1 -> Mixed, incl. P-type ATPase, subfamily IB, and Ferrous iron transporter FeoA domain
EFV02418.1, EFV02419.1, EFV02420.1, EFV02421.1, EFV02422.1, EFV02183.1, EFV02184.1, cadA, EFV01997.1, EFV01998.1, EFV01999.1, EFV02000.1, EFV01040.1 -> Mixed, incl. P-type ATPase, subfamily IB, and Copper ion transport
EFV02420.1, EFV02421.1, EFV02422.1, cadA, EFV01040.1 -> Heavy-metal-associated domain, and Metal-sensitive transcriptional repressor
EFV01833.1, EFV01834.1, EFV01835.1, EFV01836.1, EFV01837.1, EFV01838.1, EFV01839.1, EFV01840.1, feoB, EFV01842.1 -> Mixed, incl. Ferrous iron transporter FeoA domain, and Flavodoxin
EFV01833.1, EFV01834.1, EFV01835.1, EFV01836.1, EFV01837.1 -> Mixed, incl. Flavodoxin, and Phosphoenolpyruvate carboxykinase activity
EFV01838.1, EFV01839.1, EFV01840.1, feoB, EFV01842.1 -> Ferrous iron transporter FeoA domain, and Iron ion transport
EFV02704.1, EFV02705.1, EFV02707.1, EFV02708.1, EFV02709.1, EFV02711.1, EFV02712.1, EFV02713.1, EFV02714.1, EFV02715.1, EFV02486.1, EFV02487.1, EFV02488.1, EFV02489.1, EFV00538.1, EFV00539.1, EFV00540.1 -> Mostly uncharacterized, incl. 3-tRNA processing endoribonuclease activity, and impB/mucB/samB family
EFV02704.1, EFV02705.1, EFV02707.1, EFV02708.1, EFV02709.1, EFV02711.1, EFV02712.1, EFV02713.1, EFV02714.1, EFV02715.1 -> Mixed, incl. 3-tRNA processing endoribonuclease activity, and Potassium ion transmembrane transport
EFV02711.1, EFV02712.1, EFV02713.1, EFV02714.1, EFV02715.1 -> 3-tRNA processing endoribonuclease activity, and Membrane
EFV02704.1, EFV02705.1, EFV02707.1, EFV02708.1, EFV02709.1 -> Mixed, incl. Potassium ion transmembrane transport
EFV02486.1, EFV02487.1, EFV02488.1, EFV02489.1, EFV00538.1, EFV00539.1, EFV00540.1 -> Mixed, incl. impB/mucB/samB family, and Dihydrofolate reductase activity
EFV02680.1, EFV02681.1, EFV02682.1, EFV02683.1, EFV02684.1, EFV02685.1, EFV02686.1, EFV02687.1, EFV02688.1, pdxB, EFV02690.1 -> Mostly uncharacterized, incl. Von Willebrand factor, type A, and Secondary active monocarboxylate transmembrane transporter activity
EFV02683.1, EFV02684.1, EFV02685.1, EFV02686.1, EFV02687.1 -> Mixed, incl. Von Willebrand factor, type A, and ATP hydrolysis activity
EFV02127.1, EFV02128.1, EFV02129.1, EFV02130.1, EFV02131.1, EFV02132.1, EFV02133.1, EFV02134.1, EFV02135.1, EFV02136.1, EFV02137.1, EFV00816.1, EFV00817.1, EFV00818.1, EFV00819.1, EFV00707.1, EFV00708.1, EFV00709.1, EFV00710.1, EFV00712.1, EFV00713.1, EFV00765.1, EFV00766.1, EFV00767.1, EFV00768.1, EFV00769.1, EFV00770.1, EFV00771.1, EFV00604.1, EFV00605.1, EFV00606.1, EFV00607.1, EFV00608.1, EFV00609.1, EFV00610.1, EFV00611.1, EFV00612.1, EFV00613.1, EFV00614.1, EFV00615.1, EFV00616.1, EFV00617.1, EFV00619.1, EFV00620.1, EFV00621.1, EFV00622.1, EFV00623.1, EFV00625.1, EFV00626.1, polA-2 -> Mixed, incl. Peptidase activity, and GNAT domain
EFV02127.1, EFV02128.1, EFV02129.1, EFV02130.1, EFV02131.1, EFV02132.1, EFV02133.1, EFV02134.1, EFV02135.1, EFV02136.1, EFV02137.1, EFV00707.1, EFV00708.1, EFV00709.1, EFV00710.1, EFV00712.1, EFV00713.1, EFV00604.1, EFV00605.1, EFV00606.1, EFV00607.1, EFV00608.1, EFV00609.1, EFV00610.1, EFV00611.1, EFV00612.1, EFV00613.1, EFV00614.1, EFV00615.1, EFV00616.1, EFV00617.1, EFV00619.1, EFV00620.1, EFV00621.1, EFV00622.1, EFV00623.1, EFV00625.1, EFV00626.1, polA-2 -> Mostly uncharacterized, incl. Deubiquitinase activity, and GNAT domain
EFV00604.1, EFV00605.1, EFV00606.1, EFV00607.1, EFV00608.1, EFV00609.1, EFV00610.1, EFV00611.1, EFV00612.1, EFV00613.1, EFV00614.1, EFV00615.1, EFV00616.1, EFV00617.1, EFV00619.1, EFV00620.1, EFV00621.1, EFV00622.1, EFV00623.1, EFV00625.1, EFV00626.1, polA-2 -> Mostly uncharacterized, incl. Sulfate reduction, and GNAT domain
